# MDP0000949327 targets

Organism: Malus domestica
Source: PlantRegMap
Method: promoter scan with the factor's binding motif, no further support

Genes with the motif in their promoter (1450):
MDP0000239069, MDP0000235400, MDP0000561496, MDP0000179291, MDP0000852663, MDP0000166913, MDP0000932913, MDP0000798878, MDP0000174407, MDP0000247100, MDP0000287204, MDP0000355128, MDP0000355232, MDP0000606566, MDP0000155688, MDP0000253645, MDP0000296416, MDP0000306593, MDP0000841170, MDP0000124013, MDP0000237778, MDP0000249145, MDP0000137031, MDP0000439248, MDP0000121539,
MDP0000121850, MDP0000188670, MDP0000268526, MDP0000199671, MDP0000149867, MDP0000174734, MDP0000255842, MDP0000291404, MDP0000687597, MDP0000225450, MDP0000280503, MDP0000122475, MDP0000174894, MDP0000215351, MDP0000172356, MDP0000693024, MDP0000184534, MDP0000295053, MDP0000213964, MDP0000125476, MDP0000396445, MDP0000291264, MDP0000268658, MDP0000039653, MDP0000120778,
MDP0000290516, MDP0000261958, MDP0000365812, MDP0000218271, MDP0000803090, MDP0000225392, MDP0000172131, MDP0000506162, MDP0000160675, MDP0000445749, MDP0000757970, MDP0000947641, MDP0000313034, MDP0000228504, MDP0000311492, MDP0000217006, MDP0000529688, MDP0000177041, MDP0000319155, MDP0000928958, MDP0000128767, MDP0000221102, MDP0000228673, MDP0000223118, MDP0000121788,
MDP0000311133, MDP0000223447, MDP0000725895, MDP0000311381, MDP0000344549, MDP0000848217, MDP0000672486, MDP0000264558, MDP0000512080, MDP0000706020, MDP0000180306, MDP0000133159, MDP0000349138, MDP0000172803, MDP0000291052, MDP0000297880, MDP0000303750, MDP0000132922, MDP0000172542, MDP0000121627, MDP0000175159, MDP0000120928, MDP0000209145, MDP0000147260, MDP0000252087,
MDP0000174528, MDP0000249003, MDP0000916873, MDP0000517004, MDP0000298253, MDP0000205572, MDP0000263223, MDP0000739392, MDP0000258016, MDP0000487820, MDP0000151113, MDP0000230456, MDP0000697109, MDP0000435007, MDP0000309670, MDP0000181608, MDP0000414942, MDP0000847025, MDP0000133102, MDP0000388929, MDP0000177022, MDP0000153379, MDP0000163774, MDP0000325964, MDP0000224327,
MDP0000291148, MDP0000138466, MDP0000274063, MDP0000182000, MDP0000234067, MDP0000189815, MDP0000470162, MDP0000209998, MDP0000230557, MDP0000385436, MDP0000261528, MDP0000214692, MDP0000215185, MDP0000232384, MDP0000124574, MDP0000361876, MDP0000136408, MDP0000160345, MDP0000310248, MDP0000305508, MDP0000220754, MDP0000359990, MDP0000158669, MDP0000201105, MDP0000207858,
MDP0000682681, MDP0000134856, MDP0000259057, MDP0000153381, MDP0000195595, MDP0000302770, MDP0000358492, MDP0000217322, MDP0000366511, MDP0000297288, MDP0000209144, MDP0000951313, MDP0000337777, MDP0000654312, MDP0000124172, MDP0000515695, MDP0000129192, MDP0000144167, MDP0000203815, MDP0000286403, MDP0000323036, MDP0000309528, MDP0000206819, MDP0000207831, MDP0000281397,
MDP0000126693, MDP0000315217, MDP0000230390, MDP0000129347, MDP0000446928, MDP0000242794, MDP0000690358, MDP0000771996, MDP0000237404, MDP0000136052, MDP0000279279, MDP0000273548, MDP0000129839, MDP0000286467, MDP0000316083, MDP0000187927, MDP0000286249, MDP0000214388, MDP0000501051, MDP0000199076, MDP0000189373, MDP0000197306, MDP0000153973, MDP0000593031, MDP0000371737,
MDP0000222367, MDP0000398757, MDP0000351156, MDP0000322896, MDP0000910149, MDP0000231555, MDP0000339592, MDP0000123347, MDP0000252999, MDP0000212411, MDP0000798443, MDP0000247054, MDP0000242151, MDP0000733033, MDP0000164872, MDP0000203303, MDP0000327220, MDP0000192877, MDP0000132750, MDP0000290935, MDP0000192962, MDP0000184090, MDP0000184060, MDP0000276272, MDP0000131763,
MDP0000602932, MDP0000130173, MDP0000028677, MDP0000285927, MDP0000246484, MDP0000621820, MDP0000286185, MDP0000262892, MDP0000313439, MDP0000215346, MDP0000159423, MDP0000087653, MDP0000302389, MDP0000192797, MDP0000155691, MDP0000147066, MDP0000256673, MDP0000193423, MDP0000320752, MDP0000352267, MDP0000183891, MDP0000017200, MDP0000257180, MDP0000177303, MDP0000688187,
MDP0000312143, MDP0000120966, MDP0000932888, MDP0000201509, MDP0000864705, MDP0000137967, MDP0000464121, MDP0000466196, MDP0000364856, MDP0000119811, MDP0000350023, MDP0000147468, MDP0000220458, MDP0000344502, MDP0000300940, MDP0000273229, MDP0000780769, MDP0000254491, MDP0000257423, MDP0000127549, MDP0000362360, MDP0000461062, MDP0000170238, MDP0000182767, MDP0000133783,
MDP0000146621, MDP0000138703, MDP0000437572, MDP0000544509, MDP0000344830, MDP0000315050, MDP0000269467, MDP0000275880, MDP0000181981, MDP0000203199, MDP0000718790, MDP0000197580, MDP0000681081, MDP0000255682, MDP0000242101, MDP0000669078, MDP0000242092, MDP0000946378, MDP0000463489, MDP0000237850, MDP0000675739, MDP0000229287, MDP0000233325, MDP0000438046, MDP0000288212,
MDP0000375333, MDP0000295851, MDP0000157163, MDP0000298247, MDP0000945657, MDP0000269261, MDP0000259798, MDP0000257492, MDP0000531360, MDP0000285159, MDP0000259571, MDP0000199450, MDP0000283879, MDP0000125860, MDP0000714548, MDP0000262811, MDP0000224754, MDP0000187568, MDP0000191432, MDP0000329846, MDP0000137574, MDP0000287791, MDP0000333666, MDP0000182968, MDP0000161912,
MDP0000232988, MDP0000213770, MDP0000285282, MDP0000144583, MDP0000598637, MDP0000247181, MDP0000234246, MDP0000248985, MDP0000140121, MDP0000218992, MDP0000255348, MDP0000160720, MDP0000296410, MDP0000290180, MDP0000934869, MDP0000320685, MDP0000546399, MDP0000178579, MDP0000727115, MDP0000641053, MDP0000181185, MDP0000231527, MDP0000780199, MDP0000822540, MDP0000253115,
MDP0000132899, MDP0000125338, MDP0000291113, MDP0000157094, MDP0000215084, MDP0000390042, MDP0000903740, MDP0000144134, MDP0000821169, MDP0000245299, MDP0000862110, MDP0000941502, MDP0000285008, MDP0000705958, MDP0000898493, MDP0000224892, MDP0000716081, MDP0000215611, MDP0000282836, MDP0000242313, MDP0000178055, MDP0000183326, MDP0000231826, MDP0000240599, MDP0000287288,
MDP0000266622, MDP0000431792, MDP0000121023, MDP0000134903, MDP0000153152, MDP0000521992, MDP0000179253, MDP0000126103, MDP0000320576, MDP0000401998, MDP0000709381, MDP0000268391, MDP0000923670, MDP0000581293, MDP0000153394, MDP0000197433, MDP0000130122, MDP0000320656, MDP0000170246, MDP0000212007, MDP0000137181, MDP0000251601, MDP0000541865, MDP0000736369, MDP0000248082,
MDP0000898762, MDP0000213927, MDP0000146528, MDP0000163077, MDP0000360830, MDP0000153306, MDP0000366877, MDP0000528435, MDP0000249675, MDP0000238668, MDP0000723934, MDP0000246967, MDP0000365305, MDP0000157175, MDP0000230429, MDP0000272164, MDP0000274062, MDP0000205322, MDP0000309030, MDP0000021998, MDP0000186602, MDP0000221150, MDP0000358353, MDP0000284257, MDP0000179421,
MDP0000213948, MDP0000134904, MDP0000202104, MDP0000136703, MDP0000279090, MDP0000127025, MDP0000344243, MDP0000187879, MDP0000248461, MDP0000289162, MDP0000262518, MDP0000312058, MDP0000177339, MDP0000240079, MDP0000169491, MDP0000229620, MDP0000247578, MDP0000314237, MDP0000686885, MDP0000334475, MDP0000245723, MDP0000299861, MDP0000319525, MDP0000281041, MDP0000136806,
MDP0000260742, MDP0000178582, MDP0000279516, MDP0000336750, MDP0000661138, MDP0000386970, MDP0000752328, MDP0000269595, MDP0000139367, MDP0000240378, MDP0000189617, MDP0000729076, MDP0000535274, MDP0000803259, MDP0000084203, MDP0000235586, MDP0000271667, MDP0000195009, MDP0000728083, MDP0000185177, MDP0000409354, MDP0000248765, MDP0000518704, MDP0000151748, MDP0000652388,
MDP0000692956, MDP0000278749, MDP0000696816, MDP0000314547, MDP0000219163, MDP0000944398, MDP0000280395, MDP0000548560, MDP0000204426, MDP0000121511, MDP0000395101, MDP0000236327, MDP0000624989, MDP0000261627, MDP0000247970, MDP0000199451, MDP0000423617, MDP0000137086, MDP0000575355, MDP0000598183, MDP0000216857, MDP0000258035, MDP0000172863, MDP0000908678, MDP0000125159,
MDP0000215609, MDP0000511559, MDP0000843015, MDP0000210898, MDP0000421526, MDP0000127243, MDP0000195837, MDP0000121872, MDP0000166808, MDP0000136137, MDP0000135007, MDP0000263453, MDP0000268582, MDP0000253708, MDP0000255193, MDP0000261986, MDP0000370612, MDP0000118868, MDP0000508747, MDP0000223683, MDP0000218204, MDP0000883813, MDP0000283739, MDP0000293847, MDP0000737472,
MDP0000273409, MDP0000215085, MDP0000896660, MDP0000277049, MDP0000205026, MDP0000241549, MDP0000652683, MDP0000149509, MDP0000174607, MDP0000255115, MDP0000304900, MDP0000245544, MDP0000308649, MDP0000252152, MDP0000152774, MDP0000205772, MDP0000189008, MDP0000743705, MDP0000606407, MDP0000211286, MDP0000494922, MDP0000233808, MDP0000626334, MDP0000284789, MDP0000155673,
MDP0000216469, MDP0000233921, MDP0000511642, MDP0000449758, MDP0000199107, MDP0000194134, MDP0000258414, MDP0000131502, MDP0000456290, MDP0000338525, MDP0000411018, MDP0000317932, MDP0000207521, MDP0000704497, MDP0000359114, MDP0000222633, MDP0000342950, MDP0000213421, MDP0000674744, MDP0000446371, MDP0000931266, MDP0000234186, MDP0000457243, MDP0000459917, MDP0000823272,
MDP0000322681, MDP0000235417, MDP0000314505, MDP0000322290, MDP0000459146, MDP0000123780, MDP0000487016, MDP0000144652, MDP0000296799, MDP0000386738, MDP0000411382, MDP0000306215, MDP0000285570, MDP0000141678, MDP0000314945, MDP0000197764, MDP0000206141, MDP0000919323, MDP0000212251, MDP0000186363, MDP0000360438, MDP0000378275, MDP0000232717, MDP0000132235, MDP0000686301,
MDP0000165352, MDP0000864746, MDP0000130865, MDP0000282084, MDP0000358560, MDP0000465035, MDP0000942644, MDP0000744896, MDP0000188515, MDP0000143020, MDP0000215194, MDP0000898910, MDP0000197694, MDP0000220523, MDP0000578229, MDP0000323095, MDP0000257006, MDP0000132684, MDP0000133024, MDP0000851887, MDP0000247083, MDP0000884343, MDP0000323106, MDP0000245444, MDP0000540373,
MDP0000440680, MDP0000143963, MDP0000144930, MDP0000800788, MDP0000130260, MDP0000203096, MDP0000287323, MDP0000401049, MDP0000213335, MDP0000120322, MDP0000710281, MDP0000639576, MDP0000360672, MDP0000158046, MDP0000256052, MDP0000494013, MDP0000265089, MDP0000262042, MDP0000321577, MDP0000710525, MDP0000268829, MDP0000193206, MDP0000132728, MDP0000601803, MDP0000256650,
MDP0000315049, MDP0000119680, MDP0000183867, MDP0000856286, MDP0000203941, MDP0000907178, MDP0000323950, MDP0000180378, MDP0000216945, MDP0000178674, MDP0000212142, MDP0000311129, MDP0000309680, MDP0000275765, MDP0000319111, MDP0000200218, MDP0000269678, MDP0000256086, MDP0000253858, MDP0000563909, MDP0000948598, MDP0000024484, MDP0000134658, MDP0000411998, MDP0000299826,
MDP0000202050, MDP0000165210, MDP0000222669, MDP0000649673, MDP0000701985, MDP0000322282, MDP0000269910, MDP0000022950, MDP0000493268, MDP0000198232, MDP0000301275, MDP0000754267, MDP0000752979, MDP0000300351, MDP0000212412, MDP0000255807, MDP0000846861, MDP0000130108, MDP0000283265, MDP0000264186, MDP0000194606, MDP0000152290, MDP0000123709, MDP0000321735, MDP0000409273,
MDP0000181567, MDP0000148156, MDP0000194113, MDP0000617016, MDP0000494323, MDP0000036086, MDP0000418416, MDP0000509772, MDP0000773921, MDP0000193367, MDP0000253903, MDP0000267248, MDP0000125300, MDP0000202220, MDP0000242423, MDP0000192796, MDP0000895618, MDP0000057919, MDP0000306653, MDP0000545274, MDP0000133912, MDP0000206373, MDP0000308722, MDP0000415347, MDP0000613011,
MDP0000192387, MDP0000156389, MDP0000220469, MDP0000321783, MDP0000234462, MDP0000812684, MDP0000149835, MDP0000134944, MDP0000160169, MDP0000457624, MDP0000161375, MDP0000128085, MDP0000314840, MDP0000601071, MDP0000266487, MDP0000903428, MDP0000156134, MDP0000278750, MDP0000264960, MDP0000395022, MDP0000437997, MDP0000645731, MDP0000275314, MDP0000320729, MDP0000586478,
MDP0000256347, MDP0000393137, MDP0000139325, MDP0000226838, MDP0000548065, MDP0000467560, MDP0000306503, MDP0000135784, MDP0000330033, MDP0000460288, MDP0000774202, MDP0000377224, MDP0000402198, MDP0000483662, MDP0000190359, MDP0000848538, MDP0000198092, MDP0000925279, MDP0000156075, MDP0000520035, MDP0000172763, MDP0000664576, MDP0000211560, MDP0000158129, MDP0000289586,
MDP0000120271, MDP0000280595, MDP0000871825, MDP0000220871, MDP0000205602, MDP0000180492, MDP0000343940, MDP0000063674, MDP0000124616, MDP0000518777, MDP0000147424, MDP0000358354, MDP0000119610, MDP0000289061, MDP0000211492, MDP0000622600, MDP0000203298, MDP0000709297, MDP0000918790, MDP0000251278, MDP0000586434, MDP0000252036, MDP0000723168, MDP0000239572, MDP0000260695,
MDP0000198290, MDP0000118944, MDP0000287176, MDP0000401219, MDP0000149769, MDP0000166889, MDP0000675875, MDP0000924923, MDP0000163119, MDP0000197243, MDP0000127121, MDP0000301101, MDP0000284571, MDP0000146852, MDP0000229518, MDP0000939108, MDP0000238038, MDP0000281154, MDP0000265383, MDP0000229031, MDP0000302690, MDP0000126225, MDP0000214218, MDP0000203552, MDP0000293673,
MDP0000698001, MDP0000231978, MDP0000123407, MDP0000280166, MDP0000134250, MDP0000569651, MDP0000788154, MDP0000801503, MDP0000512629, MDP0000281062, MDP0000121609, MDP0000205433, MDP0000240778, MDP0000349988, MDP0000230367, MDP0000322466, MDP0000924440, MDP0000287839, MDP0000577836, MDP0000881502, MDP0000659962, MDP0000205471, MDP0000278764, MDP0000744772, MDP0000315543,
MDP0000304491, MDP0000770377, MDP0000404665, MDP0000129532, MDP0000293051, MDP0000558179, MDP0000260895, MDP0000291986, MDP0000347610, MDP0000871591, MDP0000327829, MDP0000885833, MDP0000638489, MDP0000149107, MDP0000284883, MDP0000554450, MDP0000154541, MDP0000669125, MDP0000125842, MDP0000135355, MDP0000157684, MDP0000375210, MDP0000219689, MDP0000288678, MDP0000200098,
MDP0000284846, MDP0000221635, MDP0000512791, MDP0000521416, MDP0000170317, MDP0000301194, MDP0000525980, MDP0000139002, MDP0000566070, MDP0000221699, MDP0000224773, MDP0000276160, MDP0000134766, MDP0000304291, MDP0000238295, MDP0000217009, MDP0000155204, MDP0000300726, MDP0000192603, MDP0000283902, MDP0000413935, MDP0000411262, MDP0000734787, MDP0000138467, MDP0000248767,
MDP0000277852, MDP0000144832, MDP0000758299, MDP0000560702, MDP0000134259, MDP0000276760, MDP0000289901, MDP0000178415, MDP0000426442, MDP0000312163, MDP0000946260, MDP0000942678, MDP0000121883, MDP0000236732, MDP0000169177, MDP0000402536, MDP0000282038, MDP0000175312, MDP0000389097, MDP0000354159, MDP0000669032, MDP0000191784, MDP0000919962, MDP0000216231, MDP0000296782,
MDP0000180494, MDP0000301474, MDP0000134143, MDP0000563698, MDP0000875642, MDP0000267664, MDP0000748324, MDP0000231076, MDP0000423305, MDP0000188386, MDP0000214200, MDP0000168272, MDP0000153664, MDP0000176431, MDP0000274659, MDP0000225492, MDP0000135303, MDP0000350192, MDP0000209984, MDP0000276264, MDP0000939414, MDP0000910032, MDP0000322306, MDP0000440367, MDP0000267580,
MDP0000644549, MDP0000780947, MDP0000725999, MDP0000351497, MDP0000845788, MDP0000274035, MDP0000307208, MDP0000691742, MDP0000176743, MDP0000343081, MDP0000189961, MDP0000235606, MDP0000863745, MDP0000750217, MDP0000345210, MDP0000265669, MDP0000158720, MDP0000149653, MDP0000118904, MDP0000192819, MDP0000296490, MDP0000798964, MDP0000272502, MDP0000309061, MDP0000258052,
MDP0000306723, MDP0000167386, MDP0000321949, MDP0000891627, MDP0000235006, MDP0000132726, MDP0000137501, MDP0000224661, MDP0000298182, MDP0000620797, MDP0000238703, MDP0000306578, MDP0000207169, MDP0000249802, MDP0000734494, MDP0000245568, MDP0000150823, MDP0000267261, MDP0000191376, MDP0000746803, MDP0000168908, MDP0000232094, MDP0000551907, MDP0000212857, MDP0000393624,
MDP0000148788, MDP0000334947, MDP0000235685, MDP0000305547, MDP0000185853, MDP0000282334, MDP0000270149, MDP0000422870, MDP0000286450, MDP0000210632, MDP0000321538, MDP0000232807, MDP0000813129, MDP0000213564, MDP0000239503, MDP0000259792, MDP0000441007, MDP0000322028, MDP0000155474, MDP0000301789, MDP0000269813, MDP0000524535, MDP0000148828, MDP0000124774, MDP0000800300,
MDP0000951848, MDP0000188877, MDP0000130226, MDP0000247780, MDP0000629654, MDP0000329362, MDP0000563591, MDP0000262967, MDP0000619898, MDP0000580570, MDP0000144321, MDP0000243774, MDP0000253339, MDP0000446864, MDP0000170421, MDP0000231468, MDP0000212545, MDP0000344348, MDP0000708928, MDP0000152589, MDP0000254883, MDP0000196406, MDP0000312397, MDP0000453714, MDP0000176225,
MDP0000142167, MDP0000244968, MDP0000330537, MDP0000290205, MDP0000182969, MDP0000291807, MDP0000322244, MDP0000128173, MDP0000211728, MDP0000690541, MDP0000789103, MDP0000373251, MDP0000128721, MDP0000294628, MDP0000311146, MDP0000811272, MDP0000779839, MDP0000176679, MDP0000662684, MDP0000253266, MDP0000120376, MDP0000480237, MDP0000318548, MDP0000258145, MDP0000276218,
MDP0000176449, MDP0000136858, MDP0000849148, MDP0000232676, MDP0000175918, MDP0000246204, MDP0000282292, MDP0000279462, MDP0000123879, MDP0000195713, MDP0000878946, MDP0000245148, MDP0000225852, MDP0000752720, MDP0000055639, MDP0000176312, MDP0000275193, MDP0000136717, MDP0000225179, MDP0000520462, MDP0000304723, MDP0000213572, MDP0000743866, MDP0000247378, MDP0000355950,
MDP0000121177, MDP0000355032, MDP0000226644, MDP0000653931, MDP0000376014, MDP0000340109, MDP0000854949, MDP0000212273, MDP0000134828, MDP0000891538, MDP0000778486, MDP0000297614, MDP0000147875, MDP0000694848, MDP0000128880, MDP0000186947, MDP0000325497, MDP0000316151, MDP0000888761, MDP0000461015, MDP0000179238, MDP0000159961, MDP0000673407, MDP0000037177, MDP0000259620,
MDP0000232628, MDP0000294781, MDP0000157995, MDP0000497953, MDP0000291042, MDP0000250629, MDP0000243419, MDP0000289631, MDP0000225424, MDP0000309593, MDP0000307944, MDP0000145793, MDP0000286209, MDP0000280951, MDP0000293703, MDP0000307358, MDP0000155341, MDP0000221374, MDP0000178719, MDP0000440066, MDP0000227669, MDP0000302295, MDP0000268401, MDP0000917866, MDP0000234369,
MDP0000265756, MDP0000945764, MDP0000275571, MDP0000729751, MDP0000898325, MDP0000207225, MDP0000737454, MDP0000127033, MDP0000238878, MDP0000372941, MDP0000156408, MDP0000243995, MDP0000651107, MDP0000439245, MDP0000549369, MDP0000175834, MDP0000386726, MDP0000135482, MDP0000190626, MDP0000589559, MDP0000176632, MDP0000292221, MDP0000283767, MDP0000119385, MDP0000612267,
MDP0000670412, MDP0000295860, MDP0000420675, MDP0000166915, MDP0000264942, MDP0000195427, MDP0000207292, MDP0000157771, MDP0000237988, MDP0000150502, MDP0000148190, MDP0000201639, MDP0000172893, MDP0000408462, MDP0000709727, MDP0000252463, MDP0000124301, MDP0000260705, MDP0000835211, MDP0000940411, MDP0000272631, MDP0000232603, MDP0000215237, MDP0000798204, MDP0000292934,
MDP0000127207, MDP0000198320, MDP0000740648, MDP0000330032, MDP0000293881, MDP0000233598, MDP0000290669, MDP0000179937, MDP0000144697, MDP0000126400, MDP0000217973, MDP0000169311, MDP0000275690, MDP0000153354, MDP0000329147, MDP0000603546, MDP0000794801, MDP0000295817, MDP0000534490, MDP0000322171, MDP0000832246, MDP0000144313, MDP0000089537, MDP0000312328, MDP0000286092,
MDP0000357500, MDP0000816652, MDP0000559766, MDP0000163757, MDP0000718434, MDP0000864010, MDP0000720785, MDP0000238100, MDP0000172092, MDP0000296279, MDP0000235369, MDP0000234601, MDP0000192637, MDP0000164956, MDP0000346532, MDP0000828573, MDP0000292688, MDP0000215947, MDP0000278433, MDP0000232292, MDP0000294727, MDP0000205626, MDP0000664096, MDP0000718430, MDP0000194908,
MDP0000253343, MDP0000713045, MDP0000195674, MDP0000275123, MDP0000291939, MDP0000706981, MDP0000149211, MDP0000690530, MDP0000435717, MDP0000214906, MDP0000191802, MDP0000185414, MDP0000137401, MDP0000169405, MDP0000222097, MDP0000525742, MDP0000296619, MDP0000161050, MDP0000904071, MDP0000729750, MDP0000695252, MDP0000821908, MDP0000913001, MDP0000346530, MDP0000638612,
MDP0000622392, MDP0000693116, MDP0000272284, MDP0000239583, MDP0000346342, MDP0000138444, MDP0000928620, MDP0000204597, MDP0000398788, MDP0000250217, MDP0000325574, MDP0000151883, MDP0000761359, MDP0000307742, MDP0000286153, MDP0000158878, MDP0000256190, MDP0000167758, MDP0000119898, MDP0000376155, MDP0000835638, MDP0000340960, MDP0000156943, MDP0000739952, MDP0000166089,
MDP0000152708, MDP0000789056, MDP0000203813, MDP0000123015, MDP0000704111, MDP0000258737, MDP0000221961, MDP0000311686, MDP0000205224, MDP0000265764, MDP0000509229, MDP0000248739, MDP0000186815, MDP0000663500, MDP0000512630, MDP0000811981, MDP0000361927, MDP0000265371, MDP0000677791, MDP0000282409, MDP0000286821, MDP0000872868, MDP0000188150, MDP0000274473, MDP0000281236,
MDP0000256989, MDP0000297656, MDP0000330374, MDP0000128263, MDP0000477455, MDP0000314912, MDP0000635659, MDP0000168289, MDP0000166116, MDP0000252895, MDP0000140112, MDP0000863012, MDP0000236720, MDP0000223040, MDP0000819899, MDP0000759227, MDP0000222759, MDP0000246280, MDP0000159273, MDP0000188682, MDP0000282180, MDP0000271162, MDP0000248777, MDP0000866499, MDP0000237202,
MDP0000206773, MDP0000308232, MDP0000138549, MDP0000294568, MDP0000321222, MDP0000285617, MDP0000136718, MDP0000912144, MDP0000271161, MDP0000145258, MDP0000265131, MDP0000370726, MDP0000719617, MDP0000299828, MDP0000150257, MDP0000355257, MDP0000124150, MDP0000267933, MDP0000258622, MDP0000377058, MDP0000142583, MDP0000292604, MDP0000262756, MDP0000430897, MDP0000148186,
MDP0000155746, MDP0000209004, MDP0000269497, MDP0000157401, MDP0000149412, MDP0000738631, MDP0000151190, MDP0000274940, MDP0000596998, MDP0000311815, MDP0000915256, MDP0000148532, MDP0000137366, MDP0000262021, MDP0000629143, MDP0000128871, MDP0000252165, MDP0000611440, MDP0000320505, MDP0000846644, MDP0000299333, MDP0000309192, MDP0000336749, MDP0000949486, MDP0000312545,
MDP0000135629, MDP0000255187, MDP0000759873, MDP0000532061, MDP0000443704, MDP0000316345, MDP0000883627, MDP0000125233, MDP0000246118, MDP0000570859, MDP0000218549, MDP0000180637, MDP0000131307, MDP0000707930, MDP0000540243, MDP0000176595, MDP0000268731, MDP0000798198, MDP0000729657, MDP0000168972, MDP0000312042, MDP0000127503, MDP0000321880, MDP0000230573, MDP0000251657,
MDP0000165602, MDP0000241162, MDP0000293317, MDP0000122592, MDP0000254359, MDP0000201288, MDP0000552762, MDP0000321535, MDP0000774225, MDP0000147846, MDP0000287619, MDP0000279311, MDP0000305805, MDP0000219102, MDP0000910219, MDP0000178428, MDP0000159478, MDP0000174659, MDP0000187687, MDP0000217362, MDP0000277775, MDP0000807498, MDP0000122867, MDP0000163274, MDP0000186821
